# OMERI02G32980 targets (part 5 of 5)

Organism: Oryza meridionalis
Source: PlantRegMap
Method: promoter scan with the factor's binding motif, no further support

Genes with the motif in their promoter, continued:
OMERI06G26480, OMERI01G10810, OMERI01G22660, OMERI12G05190, OMERI03G34560, OMERI06G00580, NCRNA_6944, OMERI04G02230, NCRNA_7113, OMERI02G09290, OMERI06G05090, OMERI02G14780, OMERI03G18370, OMERI01G08060, OMERI04G13780, OMERI03G22540, OMERI01G07670, OMERI03G16680, OMERI10G08530, OMERI11G10250, OMERI02G04160, OMERI11G12730, OMERI06G04810, OMERI03G24620, OMERI01G25310,
OMERI03G31440, OMERI02G11880, OMERI03G03710, OMERI02G06120, OMERI02G26190, OMERI05G11480, OMERI02G34170, OMERI03G18670, OMERI07G18490, OMERI05G07420, OMERI02G12590, OMERI01G24340, NCRNA_6986, OMERI12G01370, OMERI02G13700, OMERI01G27800, OMERI02G33600, OMERI07G19640, OMERI06G22990, OMERI01G16530, OMERI03G00050, OMERI12G12120, OMERI01G39130, OMERI03G13000, OMERI05G15690,
OMERI01G03390, OMERI05G17340, OMERI06G08280, OMERI02G35990, OMERI06G20350, OMERI08G06600, OMERI06G15120, OMERI04G15340, OMERI02G05380, OMERI03G13090, OMERI01G10310, OMERI03G30910, OMERI11G16610, OMERI02G10470, OMERI12G00750, OMERI06G07070, OMERI02G20970, OMERI09G00490, OMERI07G01020, OMERI07G19920, NCRNA_7066, OMERI07G06120, OMERI03G30290, OMERI05G18790, OMERI11G02550,
OMERI01G00990, OMERI06G10080, OMERI08G00310, OMERI08G14890, OMERI03G18050, OMERI11G17780, OMERI01G07050, OMERI04G02300, OMERI04G10680, OMERI03G21610, OMERI04G09100, OMERI02G01900, OMERI12G02680, OMERI03G08890, OMERI03G18950, OMERI12G07790, OMERI03G24990, OMERI09G15140, OMERI08G10370, OMERI03G03400, OMERI06G25360, OMERI03G38200, OMERI08G10290, OMERI10G02260, OMERI02G16910,
OMERI01G02540, OMERI12G11070, OMERI02G34800, OMERI06G05570, OMERI01G22880, OMERI12G08770, OMERI05G19540, OMERI03G01510, OMERI09G11460, OMERI09G10190, OMERI11G00060, OMERI04G25290, OMERI03G10040, OMERI02G23390, OMERI05G03320, OMERI10G13780, OMERI07G15540, OMERI06G20270, OMERI08G05270, OMERI06G19110, OMERI03G11110, OMERI10G08730, OMERI02G26040, OMERI12G10300, NCRNA_6724,
OMERI06G14920, OMERI01G14110, OMERI06G20110, OMERI05G02020, OMERI02G22890, OMERI07G05690, OMERI06G07810, OMERI03G29960, OMERI09G13560, OMERI10G10180, OMERI03G27080, OMERI04G21520, OMERI09G11390, OMERI08G14820, OMERI07G01910, OMERI08G01920, OMERI01G15380, OMERI04G18580, OMERI04G14380, OMERI07G13000, OMERI08G18100, OMERI04G07930, OMERI06G04080, OMERI08G08710, OMERI05G16510,
OMERI05G05510, OMERI08G00560, OMERI09G11410, OMERI08G12080, OMERI05G05120, OMERI01G36280, OMERI06G06440, OMERI04G05370, OMERI12G06780, OMERI12G11920, OMERI02G00170, OMERI05G02760, OMERI09G07190, OMERI01G13900, OMERI10G09610, NCRNA_7221, OMERI07G20390, OMERI05G23800, OMERI04G14250, OMERI12G06870, OMERI02G14940, OMERI02G33610, OMERI07G17590, OMERI07G17290, OMERI04G11560,
TRNA_81, OMERI11G15570, OMERI05G14020, OMERI05G13710, OMERI02G24010, OMERI09G02320, OMERI04G05680, OMERI05G02060, OMERI05G17320, OMERI05G03360, OMERI02G14270, OMERI08G00940, OMERI10G08240, OMERI04G01190, OMERI01G09460, OMERI09G13580, OMERI04G14150, OMERI06G19970, OMERI04G14110, OMERI07G18180, OMERI08G02770, OMERI02G24360, OMERI07G14510, OMERI07G19100, NCRNA_785,
NCRNA_877, OMERI07G02480, OMERI07G21680, OMERI06G22560, OMERI12G14820, OMERI06G26730, OMERI02G23420, OMERI11G09010, OMERI09G10200, OMERI01G41370, OMERI01G01270, OMERI01G03640, OMERI07G08900, OMERI07G09870, OMERI05G09940, OMERI10G08000, OMERI06G14710, OMERI01G00380, OMERI06G09430, OMERI03G12080, OMERI01G18530, OMERI12G08420, OMERI12G02030, OMERI07G09170, OMERI05G09110,
OMERI02G29190, OMERI05G20690, OMERI11G14750, OMERI03G35550, OMERI06G02640, OMERI01G01410, OMERI01G00170, OMERI03G05840, OMERI10G07600, OMERI12G13270, OMERI11G15320, OMERI05G13190, OMERI01G34940, OMERI01G05520, OMERI05G15610, OMERI11G11750, OMERI04G16070, OMERI03G22770, OMERI10G15220, OMERI05G01360, OMERI07G03470, OMERI06G18820, OMERI02G30040, OMERI03G22510, OMERI12G09180,
OMERI01G21290, NCRNA_1160, OMERI01G37500, OMERI05G19150, OMERI12G12210, OMERI06G16740, OMERI07G23730, OMERI10G10720, OMERI07G16020, OMERI01G37910, OMERI08G16130, OMERI06G10460, OMERI02G21460, OMERI10G12820, OMERI01G08860, OMERI03G31990, OMERI08G18590, OMERI10G11940, OMERI05G21990, OMERI05G11570, OMERI03G37380, OMERI06G03280, OMERI01G07920, OMERI01G09440, OMERI06G08460,
OMERI11G11790, OMERI01G22210, OMERI04G23770, OMERI07G09880, OMERI05G22890, OMERI06G25170, OMERI02G22790, OMERI07G01680, OMERI06G06720, OMERI07G11770, OMERI04G08350, OMERI06G14120, OMERI06G26470, OMERI05G20560, OMERI08G03670, OMERI05G19700, OMERI05G04840, OMERI06G18940, OMERI12G06760, OMERI01G24250, OMERI08G03570, OMERI04G19770, OMERI03G31310, OMERI03G18740, OMERI11G02140,
OMERI01G19520, OMERI01G40800, OMERI12G09520, OMERI05G04880, OMERI06G22240, OMERI08G05860, OMERI11G01560, OMERI10G08580, OMERI02G25860, OMERI01G36740, OMERI11G05380, OMERI11G12880, OMERI03G19610, OMERI01G41130, OMERI09G08900, OMERI03G00510, OMERI03G23190, OMERI10G09400, OMERI03G31760, OMERI02G08840, OMERI08G03110, OMERI03G31560, OMERI02G00280, OMERI03G02070, OMERI08G05720,
OMERI03G18910, OMERI05G04660, OMERI07G10380, OMERI04G00710, OMERI03G34080, OMERI01G23110, OMERI03G06560, OMERI09G06630, OMERI02G08750, OMERI07G22530, OMERI02G06850, OMERI04G05790, OMERI05G03790, OMERI05G21940, OMERI03G11910, OMERI07G22010, OMERI01G30340, OMERI07G01430, OMERI01G34170, OMERI10G11140, OMERI08G01000, OMERI04G12730, OMERI01G25110, OMERI02G23840, OMERI01G09110,
OMERI01G37680, OMERI04G10580, OMERI02G05760, OMERI07G08860, OMERI04G20120, OMERI05G17090, OMERI11G07510, OMERI01G25130, OMERI01G20790, OMERI09G09970, OMERI01G05480, OMERI05G03650, OMERI02G26380, OMERI11G09940, OMERI09G13400, OMERI09G11480, OMERI06G08680, NCRNA_780, OMERI01G15560, OMERI11G00640, OMERI02G35750, OMERI08G07580, OMERI10G11220, OMERI05G10150, OMERI02G14540,
OMERI07G01000, OMERI10G04680, OMERI03G25830, OMERI01G41150, OMERI05G06120, OMERI11G15670, OMERI01G19300, OMERI07G14530, OMERI01G19690, OMERI07G13110, OMERI02G16490, OMERI01G36780, OMERI02G19170, OMERI07G19600, OMERI01G40930, OMERI06G09610, OMERI10G14210, OMERI03G06370, OMERI04G20170, OMERI02G23650, OMERI01G30090, OMERI12G14970, OMERI02G16050, OMERI05G18730, OMERI02G34430,
OMERI03G02190, OMERI11G15790, OMERI06G01540, OMERI08G13980, OMERI04G22870, OMERI04G09900, OMERI02G24730, OMERI05G19290, OMERI01G04860, OMERI05G07120, OMERI04G17240, OMERI11G09420, OMERI07G22660, OMERI08G04760, OMERI06G20690, OMERI03G33680, OMERI10G12320, OMERI03G21720, OMERI07G18240, OMERI04G16190, OMERI10G09200, OMERI07G16080, OMERI02G00120, OMERI03G28650, OMERI11G06950,
OMERI12G15040, OMERI02G03250, OMERI04G05800, OMERI06G02930, OMERI07G04490, OMERI02G32750, OMERI01G19580, OMERI02G34000, OMERI07G14140, OMERI11G07330, OMERI05G02350, OMERI10G06070, OMERI01G25800, OMERI06G25250, OMERI11G15750, OMERI10G11540, OMERI07G19610, OMERI09G08990, OMERI01G39160, OMERI04G09390, OMERI04G16410, OMERI03G31380, OMERI06G10840, OMERI11G15180, OMERI03G16720,
OMERI03G01540, OMERI08G15790, OMERI01G03590, OMERI05G16450, OMERI02G24760, OMERI01G33420, OMERI02G06180, OMERI01G10100, OMERI07G06740, OMERI06G12950, OMERI06G12260, OMERI04G16670, OMERI02G06840, OMERI05G01610, OMERI12G10050, OMERI11G12230, OMERI02G29200, OMERI03G02340, OMERI03G37750, OMERI05G07600, OMERI06G19270, OMERI06G12530, OMERI08G13530, OMERI07G04340, OMERI08G03850,
OMERI07G17980, OMERI03G13510, OMERI01G13200, OMERI04G20800, OMERI05G16930, OMERI02G04000, OMERI05G14030, OMERI03G35810, OMERI06G08110, OMERI06G01590, OMERI05G04850, OMERI12G11520, OMERI07G03920, OMERI09G05820, OMERI04G22120, OMERI02G26120, OMERI08G17310, OMERI01G08030, OMERI10G08080, OMERI07G12850, OMERI07G13850, OMERI05G11700, OMERI01G25260, OMERI12G06830, OMERI03G33110,
OMERI12G05810, OMERI12G05950, OMERI04G09070, OMERI11G16050, OMERI11G03630, OMERI01G05620, OMERI01G09620, OMERI01G32270, OMERI03G20090, OMERI07G09000, OMERI04G18800, OMERI10G05540, OMERI06G19470, OMERI07G19770, OMERI03G16650, OMERI03G16220, OMERI10G08690, OMERI08G17550, OMERI03G26120, OMERI05G08280, OMERI08G16030, OMERI08G07100, OMERI08G10480, OMERI01G09560, OMERI01G12250,
OMERI01G36600, OMERI06G10330, OMERI01G40520, OMERI06G08150, OMERI06G15360, OMERI03G37690, OMERI05G06700, OMERI07G01010, OMERI03G00520, OMERI10G00440, OMERI11G13100, OMERI10G10090, OMERI06G17250, OMERI06G18110, OMERI02G29160, OMERI12G07410, NCRNA_54, OMERI12G04360, OMERI02G34930, OMERI11G04390, OMERI07G21090, OMERI06G16270, OMERI08G04380, OMERI02G31890, OMERI07G09800,
OMERI06G02480, OMERI02G16990, OMERI09G06210, OMERI02G15980, OMERI04G14400, OMERI02G14160, OMERI03G35270, OMERI07G00250, OMERI08G05670, OMERI01G36510, OMERI04G08880, OMERI11G01290, OMERI05G10100, OMERI01G03420, OMERI02G28400, OMERI02G13460, OMERI10G07820, NCRNA_406, OMERI02G20120, OMERI02G32680, OMERI01G28460, OMERI07G22410, OMERI11G15580, OMERI08G12130, OMERI06G06310,
OMERI07G08780, OMERI08G00150, OMERI05G15870, OMERI02G33480, OMERI03G19550, OMERI11G06920, OMERI10G02460, OMERI07G22720, OMERI11G11840, OMERI04G15170, OMERI02G11080, OMERI07G02010, OMERI05G14340, OMERI01G28290, OMERI03G16660, OMERI12G13770, OMERI02G26660, OMERI05G17710, OMERI02G02150, OMERI04G12110, OMERI05G19030, OMERI06G04490, OMERI02G02530, OMERI09G00400, OMERI05G18650,
OMERI06G09590, OMERI03G09640, OMERI02G19810, OMERI06G02050, OMERI01G17880, OMERI11G06940, OMERI08G06460, OMERI01G13410, OMERI12G03310, OMERI01G06750, OMERI01G12760, OMERI03G22800, OMERI03G21470, OMERI12G14550, OMERI07G21640, OMERI04G11200, OMERI09G03940, OMERI10G09380, OMERI02G25050, OMERI02G15080, OMERI01G12980, OMERI03G27970, OMERI02G17820, OMERI03G03280, OMERI05G20200,
OMERI01G21960, OMERI05G11730, OMERI04G09340, OMERI03G18450, OMERI06G27510, OMERI01G31280, OMERI02G21980, OMERI02G22470, OMERI10G00360, OMERI01G24180, OMERI06G12810, OMERI09G12870, OMERI05G14430, OMERI11G15490, OMERI11G08220, OMERI03G31470, OMERI07G14630, OMERI04G11810, OMERI10G00060, OMERI08G05530, OMERI05G11520, OMERI05G17740, OMERI02G14390, OMERI08G15290, OMERI02G35880,
OMERI05G18630, OMERI01G17470, OMERI05G06260, OMERI05G15190, OMERI01G18760, OMERI07G09980, OMERI02G29370, OMERI07G07810, OMERI09G11640, OMERI02G18680, OMERI01G19750, OMERI02G10030, OMERI05G13220, OMERI08G10880, OMERI11G09410, OMERI05G12740, OMERI07G16090, OMERI12G11130, OMERI03G34460, OMERI06G01200, OMERI06G04050, OMERI05G08860, NCRNA_1188, OMERI11G15720, OMERI07G03060,
OMERI03G25540, OMERI11G18590, OMERI08G00210, OMERI05G12970, OMERI01G37210, OMERI07G03710, OMERI03G37110, OMERI02G03480, OMERI02G23180, OMERI02G32140, OMERI04G10170, OMERI06G24610, OMERI03G04350, OMERI05G17100, OMERI07G13200, OMERI05G10640, OMERI05G20940, OMERI06G09220, OMERI08G11360, OMERI04G17660, OMERI09G14900, OMERI05G02170, OMERI11G16790, OMERI07G19260, OMERI04G23910,
OMERI02G30330, OMERI02G32260, OMERI06G18160, OMERI07G02670, OMERI01G04670, OMERI04G03250, OMERI08G15650, OMERI04G13590, OMERI12G13430, OMERI03G35670, OMERI04G17620, OMERI02G33690, OMERI07G18620, OMERI02G32300, OMERI12G01760, OMERI04G18760, OMERI11G11410, OMERI04G14870, OMERI03G13070, OMERI08G09820, OMERI02G21490, OMERI06G10430, OMERI02G33550, OMERI07G18380, OMERI05G12840,
OMERI02G13660, OMERI04G01250, OMERI12G00840, OMERI04G08340, OMERI01G05710, OMERI10G08910, OMERI03G32870, OMERI04G25850, OMERI02G06970, OMERI01G08430, OMERI11G18460, OMERI10G04040, OMERI12G13510, OMERI05G11380, OMERI12G15130, OMERI01G05210, OMERI06G28210, OMERI05G21430, OMERI01G32070, OMERI08G15890, OMERI02G03900, OMERI03G17160, OMERI03G02080, OMERI03G04900, OMERI07G05180,
OMERI08G16530, OMERI12G04790, OMERI03G21510, OMERI02G00840, OMERI01G39410, OMERI06G08290, OMERI03G29080, OMERI02G10060, OMERI03G21060, OMERI02G03590, OMERI01G20450, OMERI01G02260, OMERI06G21980, OMERI10G07230, OMERI05G09390, OMERI04G24070, OMERI05G17820, OMERI03G19620, OMERI05G08590, OMERI08G01870, OMERI01G34460, OMERI09G12070, OMERI08G16880, OMERI04G23900, OMERI07G00370,
OMERI04G03060, OMERI10G14560, OMERI03G14520, OMERI06G08340, OMERI10G09330, OMERI03G15270, OMERI12G07080, OMERI08G07970, OMERI04G11050, OMERI07G04210, OMERI06G19260, OMERI07G12920, OMERI06G03820, OMERI01G35740, OMERI05G22010, OMERI03G37670, OMERI02G30670, OMERI08G14650, OMERI05G23070, OMERI02G22260, OMERI01G16970, OMERI06G13610, OMERI01G36070, OMERI03G21000, OMERI01G04110,
OMERI03G02380, OMERI11G17000, OMERI02G22980, OMERI10G12530, OMERI11G00350, NCRNA_1902, OMERI02G33450, OMERI11G07410, OMERI04G07720, OMERI03G23790, OMERI08G07770, OMERI07G21630, OMERI08G03810, OMERI10G01730, OMERI03G25140, OMERI04G09570, OMERI02G17680, NCRNA_114, OMERI01G09850, OMERI03G11920, OMERI01G38480, OMERI01G05130, OMERI05G06690, OMERI07G16000, TRNA_105,
OMERI01G12280, OMERI01G04600, OMERI11G08850, OMERI05G14700, OMERI06G16980, OMERI03G36150, OMERI01G25860, OMERI11G10700, OMERI06G27170, OMERI03G31640, OMERI03G36110, OMERI04G06220, OMERI03G01410, OMERI02G27510, OMERI02G22680, OMERI10G07460, OMERI05G05820, OMERI09G00170, OMERI07G08590, OMERI06G13130, OMERI01G05290, OMERI01G03210, OMERI04G23870, OMERI01G42300, OMERI02G02630,
OMERI04G21630, OMERI11G17130, OMERI01G05940, OMERI03G11750, OMERI02G19960, OMERI02G10660, OMERI09G01790, OMERI03G01090, OMERI02G26310, OMERI06G27380, OMERI01G07250, OMERI02G23880, OMERI09G11420, OMERI01G04210, OMERI02G03240, OMERI02G35520, OMERI02G35060, OMERI05G04400, OMERI06G18560, OMERI01G20890, OMERI07G20690, OMERI07G14460, OMERI11G02970, OMERI06G21470, OMERI02G18220,
OMERI01G34370, OMERI01G13950, OMERI02G35870, OMERI01G23720, OMERI06G12520, OMERI01G05760, OMERI05G01980, OMERI08G13920, OMERI07G21040, OMERI01G16940, OMERI02G11370, GATA, OMERI03G23630, OMERI12G07610, OMERI07G02250, OMERI07G13970, OMERI01G38250, OMERI07G15800, OMERI08G12160, OMERI01G35140, OMERI10G09090, OMERI09G12930, NCRNA_1896, OMERI07G10830, OMERI05G20330,
OMERI08G00290, OMERI12G06000, OMERI11G01060, OMERI09G08050, OMERI07G12260, OMERI02G32530, OMERI01G10800, OMERI03G30520, OMERI09G00210, OMERI09G14570, OMERI07G02260, OMERI01G13070, OMERI01G12730, OMERI05G14500, OMERI10G13290, OMERI05G03640, OMERI12G14540, OMERI01G26300, OMERI04G06710, OMERI03G21190, OMERI05G20210, OMERI08G18200, OMERI08G18180, OMERI08G12260, OMERI01G05890,
OMERI08G12720, OMERI12G04130, OMERI06G10970, OMERI01G21830, OMERI02G07170, OMERI11G13650, OMERI05G22020, OMERI09G11950, OMERI02G29210, OMERI12G01320, OMERI05G13840, OMERI01G27770, OMERI03G34330, OMERI05G11620, OMERI06G06050, OMERI01G41800, OMERI10G05110, OMERI07G03800, OMERI03G30420, OMERI11G19520, OMERI05G18050, OMERI12G06720, OMERI05G06380, OMERI01G34740, OMERI08G00450,
OMERI06G17850, OMERI01G18790, OMERI05G21530, OMERI01G12220, OMERI01G26220, OMERI07G01030, OMERI06G07360, OMERI11G13890, OMERI03G07790, OMERI09G13680, OMERI02G25310, OMERI01G38630, OMERI08G08920, OMERI07G08870, OMERI02G16070, OMERI06G20770, NCRNA_67, OMERI03G17400, OMERI05G10550, OMERI12G06620, OMERI10G09190, OMERI01G20940, OMERI11G15920, OMERI07G03340, OMERI02G25760,
OMERI06G18050, OMERI06G28240, OMERI08G00880, OMERI09G11310, OMERI06G11430, OMERI03G03430, OMERI03G22920, OMERI02G23940, OMERI10G00950, OMERI03G22780, OMERI08G13670, OMERI02G17500, OMERI05G14130, OMERI09G07820, OMERI06G23300, OMERI01G10540, OMERI01G00660, OMERI04G23610, OMERI06G11730, OMERI07G09190, OMERI04G13630, OMERI10G11670, OMERI05G16420, OMERI01G33490, OMERI08G14210,
OMERI06G24860, OMERI10G05370, OMERI02G02910, OMERI03G15130, OMERI03G04650, OMERI05G19500, OMERI04G14210, OMERI07G14130, OMERI03G19570, OMERI03G33960, OMERI03G03800, OMERI03G30100, OMERI09G08030, OMERI01G08490, OMERI01G21450, OMERI02G02470, OMERI09G11360, OMERI07G19950, OMERI06G18970, OMERI04G04990, OMERI03G16920, OMERI11G08830, OMERI06G16280, OMERI03G31210, OMERI01G10650,
OMERI12G04940, OMERI02G19310, OMERI12G14870, OMERI05G10250, OMERI05G06060, OMERI05G03390, OMERI09G10670, OMERI02G25260, OMERI05G14880, OMERI02G30260, OMERI11G10460, OMERI04G09370, OMERI03G33840, OMERI03G14910, OMERI07G21890, OMERI10G05870, OMERI02G11350, OMERI03G27010, OMERI04G24040, OMERI05G16290, OMERI07G22860, OMERI01G30330, OMERI11G12190, OMERI02G10640, OMERI03G33190,
OMERI01G09160, OMERI06G10690, OMERI01G16040, OMERI10G08070, OMERI04G16090, OMERI07G17090, OMERI07G20470, OMERI02G18840, OMERI07G18150, NCRNA_315, OMERI11G10320, OMERI01G23630, OMERI02G10300, OMERI07G20740, NCRNA_772, OMERI01G27080, OMERI05G21460, OMERI08G07980, OMERI12G14640, OMERI03G20660, OMERI07G00010, OMERI01G05770, OMERI01G01390, OMERI04G15070, OMERI02G34240,
OMERI01G02650, OMERI06G10830, OMERI11G05240, OMERI04G07920, OMERI01G33190, OMERI01G02210, OMERI02G17510, NCRNA_173, OMERI08G01250, OMERI01G29130, OMERI08G01480, OMERI05G22600, OMERI05G12980, OMERI02G32330, OMERI02G10890, OMERI02G08120, OMERI02G32020, OMERI01G31410, OMERI02G24770, OMERI05G05950, OMERI09G03930, OMERI04G04340, OMERI12G10190, OMERI03G10170, OMERI01G19540,
OMERI02G19570, NCRNA_1101, OMERI01G32750, OMERI10G12010, OMERI02G32890, OMERI11G15530, OMERI03G30850, OMERI05G22590, OMERI01G15970, MCM7, OMERI07G19790, OMERI07G05620, OMERI02G35290, OMERI01G38550, OMERI06G10400, OMERI11G10710, OMERI07G17200, OMERI03G18240, OMERI02G27350, NCRNA_1633, OMERI06G19390, OMERI07G00980, OMERI04G14330, OMERI07G00830, OMERI09G02330,
OMERI11G18790, OMERI03G32420, OMERI11G12320, OMERI01G32890, OMERI06G07570, OMERI04G20960, OMERI03G34890, OMERI02G25250, OMERI02G29940, OMERI01G34850, OMERI01G11260, OMERI06G06920, OMERI11G14450, OMERI12G08180, OMERI02G35970, OMERI02G19380, OMERI02G28990, OMERI02G03140, OMERI02G00030, OMERI02G01380, OMERI01G35800, OMERI07G14780, OMERI01G19120, OMERI05G12050, OMERI05G21080,
OMERI03G10680, OMERI02G08090, OMERI10G04760, OMERI01G09210, OMERI03G06230, OMERI02G23910, OMERI03G21160, OMERI05G20050, OMERI10G02120, OMERI12G00630, OMERI06G23970, TRNA_184, OMERI01G03900, OMERI05G13690, OMERI05G20950, OMERI10G05750, OMERI06G24620, OMERI09G02350, OMERI08G14600, OMERI01G01280, OMERI05G10920, OMERI03G03410, OMERI08G05820, OMERI07G05980, OMERI11G16710,
OMERI03G27750, OMERI06G13010, OMERI05G09870, OMERI04G17090, OMERI04G24480, OMERI06G17680, OMERI11G05650, OMERI08G01240, OMERI01G18750, OMERI06G16180, OMERI07G15100, OMERI12G04720, OMERI08G04280, OMERI10G04050, OMERI03G27300, OMERI08G07650, OMERI09G04480, OMERI03G30580, OMERI01G28170, NCRNA_7100, OMERI04G04070, OMERI02G31370, NCRNA_1167, OMERI03G06800, OMERI07G00950,
OMERI05G01390, OMERI10G12410, OMERI08G15090, OMERI09G01910, OMERI08G06490, OMERI09G14730, OMERI08G09000, OMERI10G13310, OMERI10G12790, OMERI03G15650, OMERI03G19480, OMERI06G26260, OMERI05G20440, OMERI05G10930, OMERI05G00930, OMERI09G08860, OMERI07G07180, OMERI11G01600, OMERI04G23280, OMERI03G20220, OMERI01G34040, OMERI10G06320, OMERI08G09860, OMERI03G20310, OMERI02G09930,
OMERI05G20540, OMERI05G22580, OMERI02G30200, OMERI01G40300, OMERI06G24700, OMERI06G26240, OMERI03G11860, OMERI11G16680, OMERI08G10460, OMERI07G08220, OMERI06G03590, OMERI02G33120, OMERI11G03520, OMERI07G08750, OMERI09G09710, OMERI04G06840, OMERI08G08660, OMERI08G00140, OMERI05G09850, OMERI03G16050, OMERI07G02210, OMERI10G12570, OMERI02G20400, OMERI12G08930, OMERI09G06760,
OMERI03G10970, OMERI04G11470, OMERI03G35070, OMERI11G17140, OMERI05G18960, OMERI05G20860, OMERI04G11940, OMERI01G23100, OMERI04G23160, OMERI01G11690, OMERI03G10600, OMERI02G16010, OMERI09G14290, OMERI02G23730, OMERI06G06340, OMERI02G36190, OMERI12G10800, OMERI10G14370, OMERI10G10600, OMERI01G18480, OMERI04G17400, OMERI06G07520, OMERI11G02520, OMERI05G09860, OMERI05G13030,
OMERI03G13320, OMERI03G28950, OMERI03G34010, OMERI02G01660, OMERI06G01700, OMERI06G18480, OMERI03G30600, OMERI01G07720, OMERI11G14710, OMERI04G02340, OMERI04G15350, OMERI12G05780, OMERI07G02980, OMERI06G03940, OMERI06G05700, OMERI01G42050, OMERI04G07690, OMERI01G15930, OMERI05G03480, OMERI05G03350, OMERI10G02110, OMERI01G38530, OMERI10G02430, OMERI01G00650, OMERI04G24730,
OMERI05G22250, OMERI06G11060, OMERI01G17760, OMERI07G11610, OMERI07G02320, OMERI06G04410, OMERI02G23700, NCRNA_7106, OMERI07G07450, OMERI01G32850, OMERI12G06100, RBCS, OMERI07G18880, OMERI11G15170, OMERI03G14280, OMERI06G22210, OMERI10G02020, OMERI05G19560, OMERI02G33620, OMERI03G31450, OMERI07G20190, OMERI12G13560, OMERI05G21240, OMERI03G21980, OMERI11G16180,
OMERI05G06160, OMERI03G37240, OMERI07G19350, OMERI12G04140, OMERI05G18170, OMERI01G22400, OMERI02G16080, OMERI07G15070, OMERI12G13020, OMERI01G33660, OMERI06G22070, OMERI11G07980, OMERI08G17680, OMERI07G00660, OMERI04G09290, OMERI03G32660, OMERI04G17390, OMERI06G02510, OMERI07G01130, OMERI03G11390, NCRNA_143, OMERI11G14770, OMERI03G32350, OMERI10G15110, OMERI01G31050,
OMERI01G17600, OMERI12G09040, OMERI07G00920, OMERI12G11040, OMERI04G05840, OMERI06G10280, OMERI11G11490, OMERI05G17220, TRNA_87, OMERI05G15390, OMERI03G21570, OMERI04G19000, OMERI04G07130, OMERI01G23890, OMERI12G01470, OMERI08G10810, OMERI08G16800, OMERI03G22270, OMERI06G11630, OMERI02G09390, OMERI10G13250, OMERI09G09760, OMERI06G26250, OMERI11G10570, OMERI01G17090,
OMERI01G33610, OMERI05G15010, OMERI02G07090, NCRNA_436, OMERI02G32500, OMERI05G21380, OMERI07G21720, OMERI11G14530, NCRNA_6727, OMERI05G16270, OMERI01G10910, OMERI05G11820, OMERI02G08770, OMERI06G26160, OMERI09G08650, OMERI06G27630, OMERI02G16500, OMERI01G09000, OMERI09G13520, OMERI04G11570, OMERI01G24830, OMERI02G09780, OMERI08G10390, OMERI07G18830, OMERI02G19010,
OMERI06G16370, OMERI03G13940, OMERI05G24060, NCRNA_1416, OMERI01G18030, OMERI11G00590, OMERI03G22350, OMERI04G05100, OMERI07G21780, OMERI09G01690, NCRNA_6686, OMERI03G05310, OMERI07G01350, OMERI07G07540, OMERI03G25460, OMERI03G34700, OMERI09G05190, OMERI04G18430, OMERI06G22030, OMERI12G05790, OMERI06G15480, OMERI11G13670, OMERI11G11540, OMERI07G17320, OMERI07G03810,
OMERI07G02510, OMERI07G21480, OMERI03G31610, OMERI11G13470, OMERI01G15270, OMERI03G20400, OMERI06G27750, OMERI12G10770, OMERI06G00520, OMERI06G15840, OMERI05G21390, OMERI03G35060, OMERI03G30380, OMERI09G06540, OMERI03G20380, OMERI02G13110, OMERI08G01420, TRNA_518, OMERI02G10220, OMERI03G23500, OMERI04G17360, OMERI06G02140, OMERI04G15610, OMERI02G21940, OMERI11G16550,
OMERI12G05510, OMERI04G14540, OMERI05G02050, OMERI11G15910, OMERI01G35460, OMERI02G00730, OMERI01G31800, OMERI03G33650, OMERI02G15510, OMERI01G18490, OMERI04G22900, NCRNA_207, OMERI03G32910, OMERI08G14720, OMERI06G24070, OMERI05G04510, OMERI02G08040, OMERI12G01890, OMERI10G02840, OMERI08G18120, OMERI02G14580, OMERI12G11530, OMERI05G17370, OMERI03G18790, OMERI07G04980,
NCRNA_297, OMERI02G14040, OMERI04G20450, OMERI12G07780, OMERI08G18360, OMERI09G10770, OMERI12G13010, OMERI07G18480, OMERI09G13470, OMERI01G26660, OMERI01G09080, OMERI11G12250, OMERI11G19010, OMERI11G16310, NCRNA_1987, TRNA_414, NCRNA_1276, OMERI11G14870, OMERI01G18170, OMERI01G02580, OMERI01G31080, OMERI03G29810, OMERI03G33810, OMERI03G28270, OMERI12G14360,
OMERI06G20940, OMERI11G07320, OMERI04G13410, OMERI06G15010, OMERI01G20690, NCRNA_498, OMERI01G16180, OMERI11G00930, OMERI04G20250, OMERI04G15740, OMERI03G25020, OMERI07G02600, OMERI11G11430, OMERI01G03650, OMERI04G07560, OMERI11G05660, OMERI02G02550, OMERI07G13810, OMERI04G19570, OMERI06G02180, OMERI02G18640, OMERI04G15000, OMERI07G18600, OMERI04G14570, OMERI09G11720,
OMERI12G08310, OMERI05G13400, OMERI02G29030, OMERI01G39880, OMERI06G07720, OMERI05G11220, OMERI08G11210, OMERI03G37880, OMERI07G11180, OMERI12G12650, OMERI06G02470, OMERI11G07420, OMERI08G15660, OMERI07G20590, OMERI01G16540, OMERI01G41500, OMERI02G03130, OMERI03G01280, OMERI10G12960, OMERI03G37020, OMERI05G18810, OMERI01G03610, OMERI12G07060, OMERI08G15300, NCRNA_1260,
OMERI03G19180, OMERI05G21250, OMERI01G38290, OMERI03G28140, OMERI07G09030, OMERI01G12200, OMERI05G20150, TRNA_396, OMERI04G18950, OMERI10G06260, OMERI02G09230, OMERI04G11730, OMERI09G03330, OMERI06G18670, OMERI07G09990, OMERI07G07120, OMERI03G22380, OMERI07G15510, OMERI10G11680, OMERI07G23190, OMERI05G08090, OMERI02G14560, OMERI02G20590, OMERI04G00010, OMERI01G04470,
OMERI07G04560, OMERI07G01240, OMERI07G01400, OMERI03G11600, OMERI02G15040, OMERI10G13720, OMERI02G07530, OMERI06G17330, OMERI04G05620, OMERI06G05310, OMERI07G19880, OMERI02G24210, OMERI02G18100, OMERI03G30650, OMERI01G02620, OMERI07G10650, OMERI07G04080, OMERI05G22640, OMERI04G12780, OMERI04G16060, OMERI07G00690, OMERI08G03290, OMERI01G09250, OMERI04G07320, OMERI01G30610,
NCRNA_878, OMERI12G13330, OMERI07G16520, OMERI01G03370, OMERI07G04960, OMERI01G04100, OMERI01G32180, OMERI09G12470, OMERI03G09810, OMERI12G13220, OMERI01G13670, OMERI04G16390, OMERI10G04010, OMERI06G27580, OMERI10G03560, OMERI03G10200, OMERI07G21910, OMERI02G09000, OMERI04G01150, OMERI11G04480, OMERI12G13080, OMERI02G21450, OMERI04G18750, OMERI02G31820, OMERI05G16560,
OMERI10G09450, OMERI01G37100, OMERI09G06410, OMERI04G26080, OMERI10G13950, OMERI09G06650, OMERI03G17800, OMERI03G01340, OMERI02G07020, OMERI08G01350, OMERI02G10380, NCRNA_747, OMERI06G09560, OMERI03G37210, OMERI01G35030, OMERI10G06010, OMERI11G17330, OMERI03G18570, OMERI12G04800, OMERI08G07020, OMERI06G22380, OMERI09G02590, OMERI12G11880, OMERI05G08920, OMERI03G23700,
OMERI09G01330, NCRNA_6976, OMERI11G11370, OMERI05G00390, OMERI02G13970, OMERI07G18650, OMERI06G00830, OMERI11G13270, OMERI02G27570, TRNA_61, OMERI10G10010, OMERI05G17360, OMERI05G16200, OMERI02G19710, OMERI05G11070, OMERI03G30190, NCRNA_42, OMERI10G02740, OMERI03G27850, OMERI09G12640, OMERI01G13970, OMERI02G12500, OMERI02G10630, NCRNA_516, OMERI06G20410,
OMERI10G12000, OMERI12G11970, OMERI04G12140, OMERI07G20940, OMERI08G17760, OMERI05G07330, OMERI07G17530, OMERI07G02240, OMERI04G24220, OMERI03G33370, OMERI01G36790, NCRNA_876, OMERI02G18160, OMERI08G07640, NCRNA_1307, OMERI06G05210, OMERI02G25340, NCRNA_829, OMERI05G06980, OMERI01G28070, OMERI08G08940, OMERI05G13750, OMERI03G29850, OMERI02G17460, OMERI02G28270,
OMERI01G06510, OMERI03G34150, OMERI05G02340, OMERI03G21650, OMERI01G09120, OMERI06G25530, OMERI03G12220, OMERI08G06610, OMERI05G06480, OMERI09G12700, OMERI02G25750, OMERI02G31980, OMERI03G37920, OMERI04G03950, OMERI01G23170, OMERI05G11160, OMERI02G13210, OMERI12G14320, OMERI06G21310, OMERI06G21490
